Organism: Algoriphagus hitonicola. Proteins placed by automatic annotation (unreviewed entries).

Sub-pathway: thiamine diphosphate from thiamine phosphate
Step 1 of 1: thiamine-phosphate kinase (EC 2.7.4.16). Genes: thiL (SAMN04487988_101500, A0A1I2PC20)
  thiamine phosphate + ATP = thiamine diphosphate + ADP [RHEA:15913]

Pathway: thiamine diphosphate biosynthesis (cofactor biosynthesis) in Algoriphagus hitonicola.
